L-proline biosynthesis in Flagellimonas nanhaiensis

Class: Amino-acid biosynthesis. Proteins placed by automatic annotation (unreviewed entries).

Sub-pathway: L-proline from L-glutamate 5-semialdehyde
Step 1 of 1: pyrroline-5-carboxylate reductase (EC 1.5.1.2). Genes: proC (DX873_08570, A0A371JPI8)
  L-proline + NAD(+) = (S)-1-pyrroline-5-carboxylate + NADH + 2 H(+) [RHEA:14105]
  L-proline + NADP(+) = (S)-1-pyrroline-5-carboxylate + NADPH + 2 H(+) [RHEA:14109]

Not placed at a step:
Other members. Genes: rocD (DX873_14805, A0A371JMF1)
